RNA degradation - Acipenser ruthenus (sterlet)
KEGG pathway arut03018
Organism: Acipenser ruthenus (sterlet) (Eukaryotes > Animals > Fishes > other Actinopterygii)
Derived from the reference map by orthology, which does not show that the pathway is active here.
Class: Genetic Information Processing > Folding, sorting and degradation

## Interactions and regulation (reference wiring, genes placed by orthology)
  Key: -> activation, -| inhibition, => induced expression, =| repressed expression, --- binding, -+- dissociation, ..> indirect effect, -/- lost interaction, ... state change.
  pan2 --- 117405767 [PAN3]/117407101 [PAN3]
  117394618 [PABPC] group (117394618 [PABPC], 117400233 [PABPC], 117411394 [PABPC], 117413347 [PABPC], 117414066 [PABPC], 117428217 [PABPC]) --- 117397165 [TOB] group (117397165 [TOB], 117405991 [TOB], 117414187 [TOB], 117415590 [TOB], 117419840 [TOB], 117422840 [TOB], 117424231 [TOB], 117426472 [TOB], 117432544 [TOB], si:dkey-79d12.5, 117964400 [TOB], 117966629 [TOB], 117969623 [TOB], 117971370 [TOB], 117972638 [TOB])
  117394618 [PABPC] group -> 117405767 [PAN3]/117407101 [PAN3] (binding/association)
  117394618 [PABPC] group -> 117408432 [CNOT7_8] group (117408432 [CNOT7_8], 117412983 [CNOT7_8], 117420744 [CNOT7_8], 117964577 [CNOT7_8])

## Genes
  117394826: ATP-dependent 6-phosphofructokinase, platelet type-like isoform X1 [K00850; EC 2.7.1.11]
  117399558: ATP-dependent 6-phosphofructokinase, platelet type-like isoform X1 [K00850; EC 2.7.1.11]
  117400974: ATP-dependent 6-phosphofructokinase, muscle type [K00850; EC 2.7.1.11]
  117412121: ATP-dependent 6-phosphofructokinase, liver type-like [K00850; EC 2.7.1.11]
  117426947: ATP-dependent 6-phosphofructokinase, liver type-like [K00850; EC 2.7.1.11]
  117962686: ATP-dependent 6-phosphofructokinase, muscle type-like [K00850; EC 2.7.1.11]
  117402398: polyribonucleotide nucleotidyltransferase 1, mitochondrial-like [K00962; EC 2.7.7.8]
  117410444: polyribonucleotide nucleotidyltransferase 1, mitochondrial-like [K00962; EC 2.7.7.8]
  117418570: poly(A)-specific ribonuclease PARN [K01148; EC 3.1.13.4]
  117973642: poly(A)-specific ribonuclease PARN-like [K01148; EC 3.1.13.4]
  117404436: beta-enolase [K01689; EC 4.2.1.11]
  117425202: gamma-enolase [K01689; EC 4.2.1.11]
  117425701: alpha-enolase isoform X1 [K01689; EC 4.2.1.11]
  117432244: alpha-enolase isoform X1 [K01689; EC 4.2.1.11]
  117971641: beta-enolase [K01689; EC 4.2.1.11]
  117400483: terminal nucleotidyltransferase 4A-like isoform X1 [K03514; EC 2.7.7.19]
  117424085: terminal nucleotidyltransferase 4B [K03514; EC 2.7.7.19]
  117425962: terminal nucleotidyltransferase 4B-like isoform X1 [K03514; EC 2.7.7.19]
  tent4a (117435353): terminal nucleotidyltransferase 4A isoform X1 [K03514; EC 2.7.7.19]
  exosc9 (117420854): exosome complex component RRP45 [K03678]
  117422167: exosome complex component RRP4-like [K03679]
  117964721: exosome complex component RRP4-like [K03679]
  exosc3 (117421448): exosome complex component RRP40 [K03681]
  117413068: stress-70 protein, mitochondrial [K04043]
  117431299: stress-70 protein, mitochondrial-like [K04043]
  117413826: 60 kDa heat shock protein, mitochondrial-like [K04077; EC 5.6.1.7]
  117426226: 60 kDa heat shock protein, mitochondrial [K04077; EC 5.6.1.7]
  exosc1 (117415220): exosome complex component CSL4 [K07573]
  117418297: exosome complex component CSL4-like [K07573]
  117414872: CCR4-NOT transcription complex subunit 4-like isoform X1 [K10643; EC 2.3.2.27]
  117419396: LOW QUALITY PROTEIN: CCR4-NOT transcription complex subunit 4-like [K10643; EC 2.3.2.27]
  117394555: exosome complex component RRP41-like [K11600]
  exosc4 (117400299): exosome complex component RRP41 [K11600]
  pan2 (117401022): PAN2-PAN3 deadenylation complex catalytic subunit PAN2 [K12571; EC 3.1.13.4]
  117405767: PAN2-PAN3 deadenylation complex subunit Pan3 isoform X1 [K12572]
  117407101: PAN2-PAN3 deadenylation complex subunit Pan3-like isoform X1 [K12572]
  117410026: CCR4-NOT transcription complex subunit 3-like [K12580]
  117410222: CCR4-NOT transcription complex subunit 3-like isoform X1 [K12580]
  117408432: CCR4-NOT transcription complex subunit 7 isoform X1 [K12581]
  117412983: CCR4-NOT transcription complex subunit 8 [K12581]
  117420744: CCR4-NOT transcription complex subunit 7-like isoform X1 [K12581]
  117964577: CCR4-NOT transcription complex subunit 8 [K12581]
  117397254: m7GpppX diphosphatase-like [K12584; EC 3.6.1.59]
  117966544: m7GpppX diphosphatase-like [K12584; EC 3.6.1.59]
  dis3 (117405104): exosome complex exonuclease RRP44 [K12585; EC 3.1.13.-]
  117407330: LOW QUALITY PROTEIN: exosome complex exonuclease RRP44-like [K12585; EC 3.1.13.-]
  exosc8 (117405844): exosome complex component RRP43 [K12586]
  117407095: exosome complex component RRP43-like [K12586]
  exosc6 (117424723): exosome complex component MTR3 [K12587]
  117399882: exosome complex component RRP42-like [K12589]
  117435648: exosome complex component RRP42-like [K12589]
  exosc5 (117970713): exosome complex component RRP46 [K12590]
  117425862: exosome component 10-like [K12591; EC 3.1.13.-]
  117432102: exosome component 10-like [K12591; EC 3.1.13.-]
  c1d (117403277): nuclear nucleic acid-binding protein C1D [K12592]
  117425910: M-phase phosphoprotein 6-like [K12593]
  117425911: M-phase phosphoprotein 6-like [K12593]
  zcchc7 (117408625): zinc finger CCHC domain-containing protein 7 [K12597]
  mtrex (117409410): LOW QUALITY PROTEIN: exosome RNA helicase MTR4 [K12598; EC 5.6.2.6]
  117433954: helicase SKI2W [K12599; EC 5.6.2.6]
  117964940: helicase SKI2W-like [K12599; EC 5.6.2.6]
  117403751: tetratricopeptide repeat protein 37-like isoform X1 [K12600]
  117404091: tetratricopeptide repeat protein 37-like isoform X1 [K12600]
  117427948: WD repeat-containing protein 61 [K12602]
  117429353: WD repeat-containing protein 61 [K12602]
  117403697: CCR4-NOT transcription complex subunit 6-like [K12603; EC 3.1.13.4]
  117404095: CCR4-NOT transcription complex subunit 6-like [K12603; EC 3.1.13.4]
  117412851: CCR4-NOT transcription complex subunit 6-like [K12603; EC 3.1.13.4]
  117431089: CCR4-NOT transcription complex subunit 6 [K12603; EC 3.1.13.4]
  117424087: CCR4-NOT transcription complex subunit 1-like isoform X1 [K12604]
  117425023: CCR4-NOT transcription complex subunit 1 isoform X1 [K12604]
  117416252: CCR4-NOT transcription complex subunit 2-like isoform X1 [K12605]
  117419910: CCR4-NOT transcription complex subunit 2 isoform X1 [K12605]
  cnot9 (117401186): CCR4-NOT transcription complex subunit 9 [K12606]
  117394871: CCR4-NOT transcription complex subunit 10-like isoform X1 [K12607]
  cnot10 (117400344): CCR4-NOT transcription complex subunit 10 isoform X1 [K12607]
  117411791: mRNA-decapping enzyme 1A-like [K12610; EC 3.-.-.-]
  117414098: mRNA-decapping enzyme 1A-like [K12610; EC 3.-.-.-]
  117415428: mRNA-decapping enzyme 1B-like isoform X1 [K12611; EC 3.-.-.-]
  117419746: mRNA-decapping enzyme 1B-like isoform X1 [K12611; EC 3.-.-.-]
  dcp2 (117409640): m7GpppN-mRNA hydrolase [K12613; EC 3.6.1.62]
  117431796: m7GpppN-mRNA hydrolase-like [K12613; EC 3.6.1.62]
  117973656: m7GpppN-mRNA hydrolase-like [K12613; EC 3.6.1.62]
  117397431: probable ATP-dependent RNA helicase ddx6 [K12614; EC 5.6.2.7]
  117434065: probable ATP-dependent RNA helicase ddx6 [K12614; EC 5.6.2.7]
  117966497: probable ATP-dependent RNA helicase ddx6 [K12614; EC 5.6.2.7]
  117968829: probable ATP-dependent RNA helicase ddx6 [K12614; EC 5.6.2.7]
  117428129: enhancer of mRNA-decapping protein 3 isoform X1 [K12615]
  117968173: enhancer of mRNA-decapping protein 3-like [K12615]
  117968174: enhancer of mRNA-decapping protein 3-like [K12615]
  117971998: enhancer of mRNA-decapping protein 3-like [K12615]
  117972001: enhancer of mRNA-decapping protein 3-like [K12615]
  117424625: enhancer of mRNA-decapping protein 4-like isoform X1 [K12616]
  117425711: enhancer of mRNA-decapping protein 4-like isoform X1 [K12616]
  117410070: protein PAT1 homolog 1-like [K12617]
  117410071: protein PAT1 homolog 1-like [K12617]
  117417028: 5'-3' exoribonuclease 1-like isoform X1 [K12618; EC 3.1.13.-]
  xrn1 (117423034): 5'-3' exoribonuclease 1 isoform X1 [K12618; EC 3.1.13.-]
  117402898: 5'-3' exoribonuclease 2-like isoform X1 [K12619; EC 3.1.13.-]
  117410974: 5'-3' exoribonuclease 2-like isoform X1 [K12619; EC 3.1.13.-]
  117397800: U6 snRNA-associated Sm-like protein LSm1 isoform X1 [K12620]
  117966469: U6 snRNA-associated Sm-like protein LSm1 isoform X1 [K12620]
  117433577: U6 snRNA-associated Sm-like protein LSm2 [K12621]
  117965007: U6 snRNA-associated Sm-like protein LSm2 [K12621]
  117965008: U6 snRNA-associated Sm-like protein LSm2 [K12621]
  117412051: U6 snRNA-associated Sm-like protein LSm3 [K12622]
  117413945: U6 snRNA-associated Sm-like protein LSm3 [K12622]
  117401510: U6 snRNA-associated Sm-like protein LSm4 [K12623]
  117428996: U6 snRNA-associated Sm-like protein LSm4 [K12623]
  117394742: U6 snRNA-associated Sm-like protein LSm5 [K12624]
  117400333: U6 snRNA-associated Sm-like protein LSm5 [K12624]
  117408416: U6 snRNA-associated Sm-like protein LSm6 [K12625]
  117421057: U6 snRNA-associated Sm-like protein LSm6 [K12625]
  117428979: U6 snRNA-associated Sm-like protein LSm7 [K12626]
  117966240: U6 snRNA-associated Sm-like protein LSm7 [K12626]
  117415580: U6 snRNA-associated Sm-like protein LSm8 [K12627]
  117419592: U6 snRNA-associated Sm-like protein LSm8 [K12627]
  117394618: polyadenylate-binding protein 1 [K13126]
  117400233: polyadenylate-binding protein 1-like [K13126]
  117411394: embryonic polyadenylate-binding protein A-like isoform X1 [K13126]
  117413347: polyadenylate-binding protein 4-like isoform X1 [K13126]
  117414066: polyadenylate-binding protein 4-like isoform X1 [K13126]
  117428217: embryonic polyadenylate-binding protein A-like isoform X1 [K13126]
  dhx36 (117423167): ATP-dependent DNA/RNA helicase DHX36 [K14442; EC 5.6.2.6]
  117397165: maternal B9.10 protein-like [K14443]
  117405991: protein BTG3 isoform X1 [K14443]
  117414187: protein BTG1-like [K14443]
  117415590: protein BTG1-like [K14443]
  117419840: protein BTG1-like [K14443]
  117422840: protein Tob1 [K14443]
  117424231: protein Tob1-like [K14443]
  117426472: protein BTG2 [K14443]
  117432544: protein Tob2-like [K14443]
  si:dkey-79d12.5 (117433849): maternal B9.15 protein [K14443]
  117964400: protein BTG2-like [K14443]
  117966629: maternal B9.10 protein-like [K14443]
  117969623: protein Tob2-like isoform X1 [K14443]
  117971370: protein BTG1-like [K14443]
  117972638: protein BTG3-like [K14443]
  117427687: LOW QUALITY PROTEIN: DIS3-like exonuclease 1 [K18681; EC 3.1.13.-]
  117429713: DIS3-like exonuclease 1 [K18681; EC 3.1.13.-]
